A KEGG organism pathway
Organism: Clostridium sp. AWRP (Prokaryotes > Bacteria > Clostridia > Clostridium)
The steps and any description are KEGG's general ones. This genome's genes are matched to them by orthology.

## Reaction sequence 1
(1) CO2 => CO. CO + H2O + 2 Oxidized ferredoxin <=> CO2 + 2 Reduced ferredoxin + 2 H+ (R07157, EC 1.2.7.4). Catalysed by anaerobic carbon-monoxide dehydrogenase iron sulfur subunit: DMR38_04280, DMR38_12180, DMR38_11675; anaerobic carbon-monoxide dehydrogenase catalytic subunit: cooS (DMR38_04285), cooS (DMR38_08960), cooS (DMR38_18780), cooS (DMR38_21405).
(2) From the substrate of step 1: CO2 => Formate. CO2 + Hydrogen <=> Formate (R12754, EC 1.17.98.5). Catalysed by formate dehydrogenase (hydrogenase) / hydrogen-dependent carbon dioxide reductase: DMR38_03345, DMR38_16370; iron hydrogenase HydA2: DMR38_03385, DMR38_08580; FeS-containing electron transfer protein: DMR38_03380, DMR38_03390, DMR38_08575, DMR38_08585, DMR38_10265, DMR38_16365.
(3) Formate + Tetrahydrofolate => 10-Formyltetrahydrofolate. Tetrahydrofolate + Formate + ATP <=> ADP + Orthophosphate + 10-Formyltetrahydrofolate (R00943, EC 6.3.4.3). Catalysed by formate--tetrahydrofolate ligase: DMR38_18770.
(4) 10-Formyltetrahydrofolate => 5,10-Methenyltetrahydrofolate. 5,10-Methenyltetrahydrofolate + H2O <=> 10-Formyltetrahydrofolate + H+ (R01655, EC 3.5.4.9). Catalysed by methylenetetrahydrofolate dehydrogenase (NADP+) / methenyltetrahydrofolate cyclohydrolase: DMR38_18760; methenyltetrahydrofolate cyclohydrolase: DMR38_11000, DMR38_18765, DMR38_19365.
(5) 5,10-Methenyltetrahydrofolate => 5,10-Methylenetetrahydrofolate. 5,10-Methylenetetrahydrofolate + NADP+ <=> 5,10-Methenyltetrahydrofolate + NADPH (R01220, EC 1.5.1.5). Catalysed by methylenetetrahydrofolate dehydrogenase (NADP+) / methenyltetrahydrofolate cyclohydrolase: DMR38_18760.
(6) 5,10-Methylenetetrahydrofolate => 5-Methyltetrahydrofolate. 5-Methyltetrahydrofolate + NAD+ <=> 5,10-Methylenetetrahydrofolate + NADH + H+ (R07168, EC 1.5.1.54). Catalysed by methylenetetrahydrofolate reductase (NADH): DMR38_18750.
(7) CO + 5-Methyltetrahydrofolate => Tetrahydrofolate + Acetyl-CoA. 5-Methyltetrahydrofolate + Co(I) corrinoid protein + H+ <=> Methyl-Co(III) corrinoid protein + Tetrahydrofolate (R02289, EC 2.1.1.258). Catalysed by 5-methyltetrahydrofolate corrinoid/iron sulfur protein methyltransferase: DMR38_18725, DMR38_03585, DMR38_03610, DMR38_03630, DMR38_10555, DMR38_10590. Then: Acetyl-CoA + Co(I) corrinoid protein + H+ <=> CO + Methyl-Co(III) corrinoid protein + CoA (R08433, EC 2.3.1.169). Catalysed by acetyl-CoA synthase: cdhC (DMR38_18720). Alternatively: Tetrahydrofolate + Acetyl-CoA <=> 5-Methyltetrahydrofolate + CoA + CO (R10243, EC 2.1.1.258, 2.3.1.169). Catalysed by acetyl-CoA decarbonylase/synthase, CODH/ACS complex subunit delta: DMR38_18735; acetyl-CoA decarbonylase/synthase, CODH/ACS complex subunit gamma: DMR38_18730; acetyl-CoA synthase: cdhC; 5-methyltetrahydrofolate corrinoid/iron sulfur protein methyltransferase: DMR38_18725, DMR38_03585, DMR38_03610, DMR38_03630, DMR38_10555, DMR38_10590.

## Reaction sequence 2
(1) Acetyl-CoA <=> Acetyl phosphate. Acetyl-CoA + Orthophosphate <=> CoA + Acetyl phosphate (R00230, EC 2.3.1.8). Catalysed by phosphate acetyltransferase: DMR38_06445.
(2) Acetyl phosphate <=> Acetate. ATP + Acetate <=> ADP + Acetyl phosphate (R00315, EC 2.7.2.1). Catalysed by acetate kinase: DMR38_06450.

## Further reactions
Acetyl-CoA => Malonyl-CoA. ATP + Acetyl-CoA + HCO3- <=> ADP + Orthophosphate + Malonyl-CoA (R00742, EC 6.4.1.2). Catalysed by acetyl-CoA carboxylase, biotin carboxylase subunit: DMR38_21140; acetyl-CoA carboxylase biotin carboxyl carrier protein: accB (DMR38_21150).
(S)-Methylmalonyl-CoA => (R)-Methylmalonyl-CoA. (R)-Methylmalonyl-CoA <=> (S)-Methylmalonyl-CoA (R02765, EC 5.1.99.1). Catalysed by methylmalonyl-CoA/ethylmalonyl-CoA epimerase: mce (DMR38_02865).
(R)-Methylmalonyl-CoA <=> Succinyl-CoA (R00833, EC 5.4.99.2). Catalysed by methylmalonyl-CoA mutase, N-terminal domain: DMR38_02850; methylmalonyl-CoA mutase, C-terminal domain: DMR38_02855.
Succinate <=> Fumarate. Quinone + Succinate <=> Hydroquinone + Fumarate (R02164, EC 1.3.5.1). Catalysed by succinate dehydrogenase flavoprotein subunit: DMR38_11810.
Fumarate <=> (S)-Malate. (S)-Malate <=> Fumarate + H2O (R01082, EC 4.2.1.2). Catalysed by fumarate hydratase subunit alpha: DMR38_20130; fumarate hydratase subunit beta: DMR38_20125.
Acetoacetyl-CoA => Acetyl-CoA. 2 Acetyl-CoA <=> CoA + Acetoacetyl-CoA (R00238, EC 2.3.1.9). Catalysed by acetyl-CoA C-acetyltransferase: DMR38_14755.
Acetyl-CoA => Pyruvate. 2 Reduced ferredoxin + Acetyl-CoA + CO2 + 2 H+ <=> 2 Oxidized ferredoxin + Pyruvate + CoA (R01196, EC 1.2.7.1). Catalysed by pyruvate-ferredoxin/flavodoxin oxidoreductase: nifJ (DMR38_04395), nifJ (DMR38_14900).
Acetyl-CoA => Pyruvate. Pyruvate + CoA + Oxidized flavodoxin <=> Acetyl-CoA + CO2 + Reduced flavodoxin (R10866, EC 1.2.8.1). Catalysed by pyruvate-ferredoxin/flavodoxin oxidoreductase: nifJ.
Pyruvate => Phosphoenolpyruvate. ATP + Pyruvate + Orthophosphate <=> AMP + Phosphoenolpyruvate + Diphosphate (R00206, EC 2.7.9.1). Catalysed by pyruvate, orthophosphate dikinase: DMR38_03885.
Pyruvate => Oxaloacetate. ATP + Pyruvate + HCO3- <=> ADP + Orthophosphate + Oxaloacetate (R00344, EC 6.4.1.1). Catalysed by pyruvate carboxylase: DMR38_18640; pyruvate carboxylase subunit A: DMR38_10455.

The pathway described above: Carbon fixation pathways in prokaryotes - Clostridium sp. AWRP
KEGG pathway clos00720
Class: Metabolism > Energy metabolism

Carbon fixation is an important pathway for autotrophs living in various environments. Plants and cyanobacteria fix CO2 as organic compounds using solar energy mainly by the reductive pentose phosphate cycle (also called Calvin cycle, Calvin-Benson cycle, or Calvin-Benson-Bassham cycle). There are, at least, five additional carbon fixation pathways known to exist in autotrophic bacteria and archaea, which differ in reducing compounds, energy source, and oxygen sensitivity of enzymes. (i) The reductive citric acid cycle (Arnon-Buchanan cycle) is found in microaerophiles and anaerobes, such as green sulfur bacteria. In one complete turn of this cycle, four molecules of CO2 are fixed by the enzymes that are sensitive to oxygen, resulting in the production of one molecule of oxaloacetate, which is itself an intermediate of the cycle. (ii) The reductive acetyl-CoA pathway (Wood-Ljungdahl pathway) is found in strictly anaerobic bacteria and archaea (Proteobacteria, Planctomycetes, Spirochaetes, and Euryarchaeota), some of which are methane-forming. A bifunctional enzyme, carbon monoxide dehydrogenase/acetyl-CoA synthase, catalyzes the reactions from CO2 to CO and from CO2 to a methyl group, and then to generate acetyl-CoA. (iii) The 3-hydroxypropionate bicycle is found in some green non-sulphur bacteria of the family Chloroflexaceae. In one complete turn of this bicycle, three molecules of bicarbonate are converted into one molecule of pyruvate. In addition, this bicycle provides the secondary benefit of useful intermediates for biosynthesis: acetyl-CoA, glyoxylate, and succinyl-CoA. (iv) The hydroxypropionate-hydroxybutyrate cycle is found in aerobic Crenarchaeota, Acidianus, Metallosphaera, and Sulfolobales. Some of the intermediates and the carboxylation reactions are the same as in the 3-hydroxypropionate bicycle. One complete turn of this cycle generates two molecules of acetyl-CoA, one of which is reutilized in the the cycle and the other is removed for cell material biosynthesis. (v) The dicarboxylate-hydroxybutyrate cycle was named after its intermediates: succinate (a kind of dicarboxylate) and hydroxybutyrate. This cycle has been found only in Ignicoccus hospitals, a strictly anaerobic hyperthermophilic archaea. Recent genome study suggests that this cycle may exist in Desulfurococcales (to which Ignicoccus belongs) and Thermoproteales (a taxon close to the origin of archaea). The first half of the cycle, from acetyl-CoA to succinate-CoA, corresponds to the reductive citric acid cycle and the latter half of the cycle, from succinate-CoA to two molecules of acetyl-CoA, corresponds to the hydroxypropionate-hydroxybutyrate cycle.

## Modules complete in this genome
Reductive acetyl-CoA pathway (Wood-Ljungdahl pathway) (M00377)
Phosphate acetyltransferase-acetate kinase pathway, acetyl-CoA => acetate (M00579)
